Organism: Salvia bowleyana
Source: MapMan bin assignment (PLAZA 5.0)

Genes assigned to this bin (2):
- SalBow5G1235
- SalBow5G2471

MapMan bin: Protein homeostasis > proteolysis > metallopeptidase activities > M48 families > zinc metalloprotease (STE24)
Identifier: 19.4.5.5.2
Parent bin: Protein homeostasis > proteolysis > metallopeptidase activities > M48 families
